Organism: Acidomonas methanolica NBRC 104435. Proteins placed by automatic annotation (unreviewed entries).

Sub-pathway: S-methyl-5-thio-alpha-D-ribose 1-phosphate from S-methyl-5'-thioadenosine (phosphorylase route)
Step 1 of 1: S-methyl-5'-thioadenosine phosphorylase (EC 2.4.2.28). Genes: mtnP (Amme_038_118, A0A023D479)
  S-methyl-5'-thioadenosine + phosphate = 5-(methylsulfanyl)-alpha-D-ribose 1-phosphate + adenine [RHEA:11852]

Sub-pathway: L-methionine from S-methyl-5-thio-alpha-D-ribose 1-phosphate
Step 1 of 6: S-methyl-5-thioribose-1-phosphate isomerase (EC 5.3.1.23). Genes: mtnA (Amme_016_013, A0A023D3B3)
  5-(methylsulfanyl)-alpha-D-ribose 1-phosphate = 5-(methylsulfanyl)-D-ribulose 1-phosphate [RHEA:19989]
  5-deoxy-alpha-D-ribose 1-phosphate = 5-deoxy-D-ribulose 1-phosphate [RHEA:61296]
Step 2 of 6: methylthioribulose 1-phosphate dehydratase (EC 4.2.1.109). Genes: mtnB (Amme_006_015, A0A023D152)
  5-(methylsulfanyl)-D-ribulose 1-phosphate = 5-methylsulfanyl-2,3-dioxopentyl phosphate + H2O [RHEA:15549]
Step 3 of 6: acireductone synthase (EC 3.1.3.77). Genes: mtnC (Amme_006_013, A0A023D0Y5)
  5-methylsulfanyl-2,3-dioxopentyl phosphate + H2O = 1,2-dihydroxy-5-(methylsulfanyl)pent-1-en-3-one + phosphate [RHEA:21700]
Step 5 of 6: acireductone dioxygenase (Ni(2+)-requiring) (EC 1.13.11.53); acireductone dioxygenase (Fe(2+)-requiring) (EC 1.13.11.54). Genes: mtnD (Amme_006_014, A0A023D0V4)
  1,2-dihydroxy-5-(methylsulfanyl)pent-1-en-3-one + O2 = 3-(methylsulfanyl)propanoate + CO + formate + 2 H(+) [RHEA:14161]
  1,2-dihydroxy-5-(methylsulfanyl)pent-1-en-3-one + O2 = 4-methylsulfanyl-2-oxobutanoate + formate + 2 H(+) [RHEA:24504]

Pathway: L-methionine biosynthesis via salvage pathway (amino-acid biosynthesis) in Acidomonas methanolica NBRC 104435.
